Organism: Litorivivens lipolytica. Proteins placed by automatic annotation (unreviewed entries).

Sub-pathway: ppGpp from GDP
Step 1 of 1: guanosine-3',5'-bis(diphosphate) 3'-diphosphatase (EC 3.1.7.2). Genes: FHR99_003099 (A0A7W4W7P5)
  guanosine 3',5'-bis(diphosphate) + H2O = GDP + diphosphate + H(+) [RHEA:14253]

Pathway: ppGpp biosynthesis (purine metabolism) in Litorivivens lipolytica.
